Biotin biosynthesis in Saprolegnia parasitica CBS 223.65

Class: Cofactor biosynthesis. Proteins placed by automatic annotation (unreviewed entries).

Other members. Genes: SPRG_19814 (E6PBR3), SPRG_04175 (A0A067CW01)
